Nitrogen metabolism in Microbulbifer yueqingensis CGMCC 1 10658
Subsystem of EMBL GEMs Microbulbifer yueqingensis CGMCC 1 10658, a genome-scale metabolic model of Microbulbifer yueqingensis CGMCC 1 10658. It holds 4 reactions and 4 genes.
The model file names no subsystems; reactions are grouped by the subsystem or pathway that their identifiers have in BiGG, VMH, KEGG or MetaCyc, so a group may be only a fragment of its pathway.

1. Cyanate aminohydrolase, EC 4.2.1.104
   Cyanate + 3 H+ + Bicarbonate -> 2 CO2 + Ammonium  (cytosol)
   Genes: WP_091515800.1

2. GLYCL 2, EC 2.1.2.10
   CO2 + 5,10-Methylenetetrahydrofolate + Nicotinamide adenine dinucleotide - reduced + Ammonium -> Glycine + Nicotinamide adenine dinucleotide + 5,6,7,8-Tetrahydrofolate  (cytosol)
   Genes: WP_091510779.1

3. Ferredoxin-nitrate reductase, EC 1.7.7.2
   2 H+ + Nitrate + 2 Reduced ferredoxin -> H2O + Nitrite + 2 Oxidized ferredoxin  (cytosol)
   Genes: WP_091509898.1

4. Nitric Oxide reductase (cytochrome b) periplasmic
   Menaquinol 8 [cytosol] + 2 Nitric oxide [periplasm] -> Menaquinone 8 [cytosol] + H2O [periplasm] + Nitrous oxide [periplasm]
   Genes: WP_091507093.1

Genes: WP_091515800.1, WP_091510779.1, WP_091509898.1, WP_091507093.1